RNA biosynthesis > transcriptional regulation > NF-Y transcription factor complex > component NF-YC
Durio zibethinus, MapMan bin assignment (PLAZA 5.0)

Identifier: 15.5.49.3
Parent bin: RNA biosynthesis > transcriptional regulation > NF-Y transcription factor complex

Genes assigned to this bin (12):
Duzib177G1101, Duzib213G0828, Duzib205G0589, Duzib268G1108, Duzib205G0203, Duzib068G0355, Duzib212G0207, Duzib138G0718, Duzib128G0555, Duzib084G0605, Duzib187G0647, Duzib068G0751
